Prephenate biosynthesis in Pandoraea morbifera

Class: Metabolic intermediate biosynthesis. Proteins placed by automatic annotation (unreviewed entries).

Sub-pathway: prephenate from chorismate
Step 1 of 1: chorismate mutase (EC 5.4.99.5); prephenate dehydratase (EC 4.2.1.51). Genes: pheA (PMO31116_02891, A0A5E4VZN7)
  chorismate = prephenate [RHEA:13897]
  prephenate + H(+) = 3-phenylpyruvate + CO2 + H2O [RHEA:21648]

Not placed at a step:
Other members. Genes: aroQ_1 (PMO31116_04247, A0A5E4Y5B9)
